Organism: Flavobacterium crocinum. Proteins placed by automatic annotation (unreviewed entries).

Sub-pathway: (S)-malate from fumarate
Step 1 of 1: fumarate hydratase (EC 4.2.1.2). Genes: fumC (HYN56_23490, A0A2S1YSQ4)
  (S)-malate = fumarate + H2O [RHEA:12460]

Sub-pathway: oxaloacetate from (S)-malate (quinone route)
Step 1 of 1: malate dehydrogenase (quinone) (EC 1.1.5.4). Genes: mqo (HYN56_13805, A0A2S1YMC9)
  (S)-malate + a quinone = a quinol + oxaloacetate [RHEA:46012]

Sub-pathway: isocitrate from oxaloacetate
Step 1 of 2: citrate synthase (unknown stereospecificity) (EC 2.3.3.16); citrate (Si)-synthase (EC 2.3.3.1). Genes: gltA (HYN56_01905, A0A2S1YG71)
  oxaloacetate + acetyl-CoA + H2O = citrate + CoA + H(+) [RHEA:16845]
Step 2 of 2: aconitate hydratase (EC 4.2.1.3). Genes: HYN56_10560 (A0A2S1YKQ2), acnA (HYN56_16670, A0A2S1YPN3)
  citrate = D-threo-isocitrate [RHEA:10336]

Sub-pathway: succinate from succinyl-CoA (ligase route)
Step 1 of 1: succinate--CoA ligase (ADP-forming) (EC 6.2.1.5); succinate--CoA ligase (GDP-forming) (EC 6.2.1.4). Genes: sucC (HYN56_11970, A0A2S1YLH0), sucD (HYN56_17655, A0A2S1YPB8)
  succinate + ATP + CoA = succinyl-CoA + ADP + phosphate [RHEA:17661]
  GTP + succinate + CoA = succinyl-CoA + GDP + phosphate [RHEA:22120]

Pathway: tricarboxylic acid cycle (carbohydrate metabolism) in Flavobacterium crocinum.
